DUMP biosynthesis in Haloarcula mannanilytica

Class: Pyrimidine metabolism. Proteins placed by automatic annotation (unreviewed entries).

Sub-pathway: dUMP from dCTP (dUTP route)
Step 1 of 2: dCTP deaminase (EC 3.5.4.13). Genes: dcd (Harman_28900, A0A4C2EKM1)
  dCTP + H2O + H(+) = dUTP + NH4(+) [RHEA:22680]
